Purine metabolism in Pseudomonas pohangensis DSM 17875
Subsystem of EMBL GEMs Pseudomonas pohangensis DSM 17875, a genome-scale metabolic model of Pseudomonas pohangensis DSM 17875. It holds 3 reactions.
The model file names no subsystems; reactions are grouped by the subsystem or pathway that their identifiers have in BiGG, VMH, KEGG or MetaCyc, so a group may be only a fragment of its pathway.

- Allantoin [extracellular space] + H+ [extracellular space] ⇌ Allantoin [cytosol] + H+ [cytosol]. Allantoin transport in via proton symport, no gene assigned.
- ATP + Deoxyadenosine → ADP + DAMP + H+ in the cytosol. Deoxyadenosine kinase (EC 2.7.1.76), no gene assigned.
- ATP + Deoxyguanosine → ADP + DGMP + H+ in the cytosol. Deoxyguanosine kinase (EC 2.7.1.113, 2.7.1.145, 2.7.1.74), no gene assigned.